# Photosynthesis > photophosphorylation > photosystem II > photosynthetic acclimation > non-photochemical quenching (NPQ) > qE/qZ-type quenching

Organism: Eragrostis curvula
Source: MapMan bin assignment (PLAZA 5.0)

Photosynthesis > photophosphorylation > photosystem II > photosynthetic acclimation > non-photochemical quenching (NPQ) > qE/qZ-type quenching > pH-sensor protein (PsbS) (2):
EJB05_18296, EJB05_57359

Photosynthesis > photophosphorylation > photosystem II > photosynthetic acclimation > non-photochemical quenching (NPQ) > qE/qZ-type quenching > xanthophyll cycle (3):
EJB05_37339, EJB05_37366, EJB05_37777

Photosynthesis > photophosphorylation > photosystem II > photosynthetic acclimation > non-photochemical quenching (NPQ) > qE/qZ-type quenching > regulatory protein (FLAP1) (3):
EJB05_05051 EJB05_10073 EJB05_10070

Photosynthesis > photophosphorylation > photosystem II > photosynthetic acclimation > non-photochemical quenching (NPQ) > qE/qZ-type quenching > regulatory protein (DLDG1) (1):
EJB05_09773

Identifier: 1.1.1.5.3.1
Parent bin: Photosynthesis > photophosphorylation > photosystem II > photosynthetic acclimation > non-photochemical quenching (NPQ)
Child terms with annotated genes: Photosynthesis > photophosphorylation > photosystem II > photosynthetic acclimation > non-photochemical quenching (NPQ) > qE/qZ-type quenching > pH-sensor protein (PsbS) (2); Photosynthesis > photophosphorylation > photosystem II > photosynthetic acclimation > non-photochemical quenching (NPQ) > qE/qZ-type quenching > xanthophyll cycle (3); Photosynthesis > photophosphorylation > photosystem II > photosynthetic acclimation > non-photochemical quenching (NPQ) > qE/qZ-type quenching > regulatory protein (FLAP1) (3); Photosynthesis > photophosphorylation > photosystem II > photosynthetic acclimation > non-photochemical quenching (NPQ) > qE/qZ-type quenching > regulatory protein (DLDG1) (1)
